MapMan bin: Lipid metabolism > fatty acid biosynthesis > acetyl-CoA generation > plastidial pyruvate dehydrogenase complex > dihydrolipoamide acetyltransferase component E2
Species: Durio zibethinus
Database: MapMan bin assignment (PLAZA 5.0)
Identifier: 5.1.2.2.2
Parent bin: Lipid metabolism > fatty acid biosynthesis > acetyl-CoA generation > plastidial pyruvate dehydrogenase complex

Genes assigned to this bin (3):
- Duzib177G0720
- Duzib248G1601
- Duzib251G0515
